MapMan bin: Vesicle trafficking > post-Golgi trafficking > clathrin coated vesicle (CCV) machinery > AP-3 cargo adaptor complex > large subunit delta (AP3D)
Species: Citrus clementina
Database: MapMan bin assignment (PLAZA 5.0)
Identifier: 22.3.1.4.1
Parent bin: Vesicle trafficking > post-Golgi trafficking > clathrin coated vesicle (CCV) machinery > AP-3 cargo adaptor complex

Genes assigned to this bin (1):
- LOC18046128 (AP-3 complex subunit delta)
